Organism: Ferribacterium limneticum 77, genome GCF_020510565.1 (Betaproteobacteria); 9 of 9 orthologous groups of one pathway present.

- LpxA, Acyl-[acyl carrier protein]--UDP-N-acetylglucosamine O-acyltransferase (COG1043; EC 2.3.1.129): KI610_RS12660 (WP_226495324.1, 256 aa)
  a (3R)-hydroxyacyl-[ACP] + UDP-N-acetyl-alpha-D-glucosamine = a UDP-3-O-[(3R)-3-hydroxyacyl]-N-acetyl-alpha-D-glucosamine + holo-[ACP]
- LpxC, UDP-3-O-acyl-N-acetylglucosamine deacetylase (COG0774; EC 3.5.1.108): KI610_RS03010 (WP_226497214.1, 305 aa)
  a UDP-3-O-[(3R)-3-hydroxyacyl]-N-acetyl-alpha-D-glucosamine + H2O = a UDP-3-O-[(3R)-3-hydroxyacyl]-alpha-D-glucosamine + acetate
- LpxD, UDP-3-O-[3-hydroxymyristoyl] glucosamine N-acyltransferase (COG1044; EC 2.3.1.191): KI610_RS12670 (WP_226495325.1, 341 aa)
  a UDP-3-O-[(3R)-3-hydroxyacyl]-alpha-D-glucosamine + a (3R)-hydroxyacyl-[ACP] = a UDP-2-N,3-O-bis[(3R)-3-hydroxyacyl]-alpha-D-glucosamine + holo-[ACP] + H(+)
- LpxB, Lipid A disaccharide synthetase (COG0763; EC 2.4.1.182): KI610_RS12655 (WP_226495323.1, 381 aa)
  a lipid X + a UDP-2-N,3-O-bis[(3R)-3-hydroxyacyl]-alpha-D-glucosamine = a lipid A disaccharide + UDP + H(+)
- LpxK, Tetraacyldisaccharide-1-P 4'-kinase (Lipid A 4'-kinase) (COG1663; EC 2.7.1.130): KI610_RS06935 (WP_226497927.1, 332 aa)
  a lipid A disaccharide + ATP = a lipid IVA + ADP + H(+)
- KdsA, 3-deoxy-D-manno-octulosonic acid (KDO) 8-phosphate synthase (COG2877; EC 2.5.1.55): KI610_RS11045 (WP_226495028.1, 278 aa)
  D-arabinose 5-phosphate + phosphoenolpyruvate + H2O = 3-deoxy-alpha-D-manno-2-octulosonate-8-phosphate + phosphate
- KdsB, CMP-2-keto-3-deoxyoctulosonic acid synthetase (COG1212; EC 2.7.7.38): KI610_RS06945 (WP_226497928.1, 257 aa)
  3-deoxy-alpha-D-manno-oct-2-ulosonate + CTP = CMP-3-deoxy-beta-D-manno-octulosonate + diphosphate
- KdtA, 3-deoxy-D-manno-octulosonic-acid transferase (COG1519; EC 2.4.99.12;EC 2.4.99.13): KI610_RS18625 (WP_226496431.1, 419 aa)
  a lipid IVA + CMP-3-deoxy-beta-D-manno-octulosonate = an alpha-Kdo-(2->6)-lipid IVA + CMP + H(+); an alpha-Kdo-(2->6)-lipid IVA + CMP-3-deoxy-beta-D-manno-octulosonate = an alpha-Kdo-(2->4)-alpha-Kdo-(2->6)-lipid IVA + CMP + H(+)
- LpxP, Palmitoleoyl-ACP: Kdo2-lipid-IV acyltransferase (COG1560; EC 2.3.1.242): KI610_RS01015 (WP_226496874.1, 280 aa), KI610_RS01020 (WP_226496875.1, 291 aa)
  (9Z)-hexadecenoyl-[ACP] + alpha-Kdo-(2->4)-alpha-Kdo-(2->6)-lipid IVA (E. coli) = (9Z)-hexadecenoyl-(Kdo)2-lipid IVA (E. coli) + holo-[ACP]

Pathway or system: Lipid A biosynthesis.
